Mannose type O-glycan biosynthesis - Streptomyces poriferorum
KEGG pathway spof00515
Organism: Streptomyces poriferorum (Prokaryotes > Bacteria > Actinomycetota > Streptomyces)
Projected from a reference pathway through KEGG orthologs, so not all of it need apply to this organism.
Class: Metabolism > Glycan biosynthesis and metabolism

Biosynthesis of mammalian O-mannosyl glycans is initiated by the transfer of mannose from mannose-P-Dol to serine or threonine residue, followed by extensions with N-acetylglucosamine (GlcNAc) and galactose (Gal) to generate core M1, M2 and M3 glycans. Core M1 and M2 glycans can then be further attached by fucose residues, sialic acid terminals and sulfatded glucuroinc acid terminals. Core M3 glycan is involved in the synthesis of alpha-dystroglycan, a heavily glycosylated protein found in muscle and brain tissues. Core M3 glycan contains a tandem repeat of ribitol 5-phosphate (Rbo5P) and -alpha3-GlcA-beta3-Xyl- repeating structures. Defects of genes encoding core glycans and modified core M3 glycans are associated with various congenital diseases, such as muscular dystrophies caused by reduced O-mannosylation of alpha-dystroglycan in skeletal muscles.

Reactions:
Dolichyl phosphate D-mannose + [Protein]-L-serine => (Man)1 (Ser/Thr)1. Dolichyl phosphate D-mannose + [Protein]-L-serine <=> Dolichyl phosphate + G13027 (R07620, EC 2.4.1.109). Catalysed by dolichyl-phosphate-mannose-protein mannosyltransferase: P8A21_15660.
